Polyketide sugar unit biosynthesis in unclassified Prevotella (metagenomic species pangenome msp_1568)
Subsystem of Gut microbiome atlas model msp_1568, a genome-scale metabolic model of unclassified Prevotella (metagenomic species pangenome msp_1568). It holds 3 reactions.
The model file names no subsystems; reactions are grouped by the subsystem or pathway that their identifiers have in BiGG, VMH, KEGG or MetaCyc, so a group may be only a fragment of its pathway.

1. dTDP-4-amino-4,6-dideoxy-D-glucose:2-oxoglutarate aminotransferase (rxn01999), EC 2.6.1.33
   2-Oxoglutarate + dTDP-4-amino-4,6-dideoxy-D-glucose -> L-Glutamate + dTDP-4-oxo-6-deoxy-D-glucose  (cytosol)

2. rxn04285, EC 2.6.1.89
   2-Oxoglutarate + dTDP-3-amino-3,6-dideoxy-D-glucose -> L-Glutamate + dTDP-3-oxo-6-deoxy-D-glucose  (cytosol)

3. rxn04288, EC 2.6.1.-
   2-Oxoglutarate + dTDP-3-amino-3,4,6-trideoxy-D-glucose -> L-Glutamate + dTDP-3-oxo-4,6-dideoxy-D-glucose  (cytosol)